Chromatin organisation > DNA methylation > ROS1-mediated DNA demethylation > ROS1-recruitment complex > methylation reader component MBD7
Citrus clementina, MapMan bin assignment (PLAZA 5.0)

Identifier: 12.5.3.2.1
Parent bin: Chromatin organisation > DNA methylation > ROS1-mediated DNA demethylation > ROS1-recruitment complex

Genes assigned to this bin (1):
- LOC18034044 (methyl-CpG-binding domain-containing protein 7)
